LPS core biosynthesis in Hydrocarboniphaga daqingensis

Class: Bacterial outer membrane biogenesis. Proteins placed by automatic annotation (unreviewed entries).

Member: D-glycero-beta-D-manno-heptose-7-phosphate kinase (EC 2.7.1.167); D-glycero-beta-D-manno-heptose 1-phosphate adenylyltransferase (EC 2.7.7.70). Genes: hldE (SAMN04488068_0022, A0A1M5S910)
  D-glycero-beta-D-manno-heptose 7-phosphate + ATP = D-glycero-beta-D-manno-heptose 1,7-bisphosphate + ADP + H(+) [RHEA:27473]
  D-glycero-beta-D-manno-heptose 1-phosphate + ATP + H(+) = ADP-D-glycero-beta-D-manno-heptose + diphosphate [RHEA:27465]
Member: lipid IVA 3-deoxy-D-manno-octulosonic acid transferase (EC 2.4.99.12). Genes: SAMN04488068_1339 (A0A1M5MLU9)
  lipid IVA (E. coli) + CMP-3-deoxy-beta-D-manno-octulosonate = alpha-Kdo-(2->6)-lipid IVA (E. coli) + CMP + H(+) [RHEA:28066]
